Organism: Triticum aestivum
Source: PlantRegMap (part 10 of 15)

Genes with the motif in their promoter, continued:
Traes_4DL_CB06992BD Traes_4DL_CB8E1061C Traes_4DL_CBC6D7F3D Traes_4DL_CE62F16B1 Traes_4DL_CF7C86CD1 Traes_4DL_CFA19981D Traes_4DL_D0237CA32 Traes_4DL_D0B75C9AE Traes_4DL_D0D33BCA3 Traes_4DL_D12D780CB Traes_4DL_D18AAD436 Traes_4DL_D1E9B5EA4 Traes_4DL_D1F16C28F Traes_4DL_D25ABA8DF Traes_4DL_D3206164F Traes_4DL_D3BD8A6BC Traes_4DL_D45802FA4 Traes_4DL_D46C3E9EC Traes_4DL_D49E6F6C8 Traes_4DL_D5E95B79D Traes_4DL_D5EF79E9E Traes_4DL_D5F73F691 Traes_4DL_D84567626 Traes_4DL_DA70DBAFC Traes_4DL_DAB902886
Traes_4DL_DB198125D Traes_4DL_DBB6E101B Traes_4DL_DC1C9D80E Traes_4DL_DCE7BBB1C Traes_4DL_DEC59DAC4 Traes_4DL_DF366DF2D Traes_4DL_DF3D82D2B Traes_4DL_DF44499A6 Traes_4DL_DFF375AA3 Traes_4DL_E1D3D3195 Traes_4DL_E20CA4923 Traes_4DL_E496F12BB Traes_4DL_E4A97A992 Traes_4DL_E5437C921 Traes_4DL_E5466CF4D Traes_4DL_E5521D4C1 Traes_4DL_E88B8B0F6 Traes_4DL_E8C68F6B9 Traes_4DL_E9801DD6D Traes_4DL_E98212880 Traes_4DL_EA4665EAA Traes_4DL_EAC701192 Traes_4DL_EAF90696F Traes_4DL_EB16C9969 Traes_4DL_EBB92EE32
Traes_4DL_EC3FC2245 Traes_4DL_EC464DA711 Traes_4DL_ED8E18077 Traes_4DL_EDBA5F883 Traes_4DL_EDE7DDD20 Traes_4DL_EEB8BBB6B Traes_4DL_EF4079A1A Traes_4DL_EF6739023 Traes_4DL_F064084A9 Traes_4DL_F1D0EAB201 Traes_4DL_F298C5299 Traes_4DL_F3005516A Traes_4DL_F38ED7FB6 Traes_4DL_F43569B45 Traes_4DL_F4EDC7AA1 Traes_4DL_F512146B2 Traes_4DL_F61325463 Traes_4DL_F6B3F45A5 Traes_4DL_F6ECCBBB9 Traes_4DL_F6EE422FA Traes_4DL_F6F93D1DF Traes_4DL_F720BB476 Traes_4DL_F73FA8CE6 Traes_4DL_F76C729C5 Traes_4DL_F7B5BD883
Traes_4DL_F822F371E Traes_4DL_F84CBD868 Traes_4DL_F87A51A01 Traes_4DL_F8AEF22A2 Traes_4DL_F9992D35E Traes_4DL_F9EFC2171 Traes_4DL_FAC46A15C Traes_4DL_FAF0D3449 Traes_4DL_FB2089742 Traes_4DL_FB86211A2 Traes_4DL_FB86582B5 Traes_4DL_FB9159F30 Traes_4DL_FB91C1B94 Traes_4DL_FBF95B5AF Traes_4DL_FC43262F0 Traes_4DL_FD79C761D Traes_4DL_FE2566C8B Traes_4DL_FE55437A7 Traes_4DL_FF35083D3 Traes_4DL_FF5792B98 Traes_4DL_FF875392B Traes_4DL_FFFB7CE7F Traes_4DL_FFFE5E2F5 Traes_4DS_030590E8C Traes_4DS_03983ABEE
Traes_4DS_03EA4A9DF Traes_4DS_041CECF9D Traes_4DS_04753421E Traes_4DS_0490170D0 Traes_4DS_0521C8ABF Traes_4DS_05436C940 Traes_4DS_058D6EF22 Traes_4DS_07D34BEFE Traes_4DS_083223974 Traes_4DS_0856C9F23 Traes_4DS_08B65F0DA Traes_4DS_08BEA1CD61 Traes_4DS_0A01300F2 Traes_4DS_0B314A876 Traes_4DS_0B7F7D070 Traes_4DS_0CBD98A32 Traes_4DS_0CFD9B88F Traes_4DS_0FB3F3EE9 Traes_4DS_0FB3F3EE91 Traes_4DS_10991890D Traes_4DS_111C0C8C5 Traes_4DS_11C3B0459 Traes_4DS_12904203A Traes_4DS_12AC132C6 Traes_4DS_1360C9100
Traes_4DS_142FFE09B Traes_4DS_148233785 Traes_4DS_149AF313B Traes_4DS_168A4CF2D Traes_4DS_16A2E14E7 Traes_4DS_1724ED9FB Traes_4DS_17B1CD15E Traes_4DS_17FF5683F Traes_4DS_1860220B9 Traes_4DS_19FA8C087 Traes_4DS_1A1FC3640 Traes_4DS_1A3810655 Traes_4DS_1A38106551 Traes_4DS_1A38106552 Traes_4DS_1A4EE9CA21 Traes_4DS_1B340B113 Traes_4DS_1B81C4B96 Traes_4DS_1FDE78C1A Traes_4DS_20734641C Traes_4DS_2092D79E9 Traes_4DS_20954D32D Traes_4DS_2153F5325 Traes_4DS_219A556CC Traes_4DS_237273AFB Traes_4DS_24DAF6ADF
Traes_4DS_251335DBE Traes_4DS_256AB6665 Traes_4DS_258687ACC Traes_4DS_25B60FDAA Traes_4DS_262C70465 Traes_4DS_262C704651 Traes_4DS_262C704652 Traes_4DS_26BB723C8 Traes_4DS_272A831EF Traes_4DS_293097A62 Traes_4DS_2A1467740 Traes_4DS_2A5B4C4C4 Traes_4DS_2B9E82E01 Traes_4DS_2C6FC6685 Traes_4DS_2E3691642 Traes_4DS_2E95B3A30 Traes_4DS_317846363 Traes_4DS_319AF236F Traes_4DS_320ED10EB Traes_4DS_32347CB64 Traes_4DS_339CBEA25 Traes_4DS_34122B46D1 Traes_4DS_34FFDFD66 Traes_4DS_350E04A75 Traes_4DS_35269C392
Traes_4DS_35423C70B Traes_4DS_355C4784B Traes_4DS_384510F05 Traes_4DS_3950B5F091 Traes_4DS_395D59B13 Traes_4DS_39D51FA67 Traes_4DS_3A53E3072 Traes_4DS_3BBA59877 Traes_4DS_3DA2EEA14 Traes_4DS_3F937000A Traes_4DS_3FD76BF14 Traes_4DS_409CDCAEB Traes_4DS_429FC4B42 Traes_4DS_429FC4B421 Traes_4DS_43C7643F7 Traes_4DS_44330DC2B Traes_4DS_4545B3EA8 Traes_4DS_45645BA49 Traes_4DS_463DF37CC Traes_4DS_477608CF9 Traes_4DS_477CA2A2F Traes_4DS_4836E882E Traes_4DS_486CF7DF0 Traes_4DS_48742B11D Traes_4DS_48C2D09A7
Traes_4DS_49F441BFF Traes_4DS_4A459C4D3 Traes_4DS_4A9D58159 Traes_4DS_505152971 Traes_4DS_50708AF98 Traes_4DS_51AD22B85 Traes_4DS_51B33B672 Traes_4DS_51F942BCB Traes_4DS_5320E59A6 Traes_4DS_5363FAB85 Traes_4DS_539982125 Traes_4DS_543B7D1A8 Traes_4DS_543B91C1A Traes_4DS_56FBA9FD6 Traes_4DS_57F2E371B Traes_4DS_5835552DF Traes_4DS_598A04600 Traes_4DS_5A9528945 Traes_4DS_5AA74BA06 Traes_4DS_5AAF38D73 Traes_4DS_5B42A01C3 Traes_4DS_5CD456537 Traes_4DS_5D2068E05 Traes_4DS_5E5C6AECD Traes_4DS_5E7318465
Traes_4DS_5ECF3F8B5 Traes_4DS_5ED986632 Traes_4DS_5FB17F566 Traes_4DS_605378143 Traes_4DS_60601A9C4 Traes_4DS_61042797C Traes_4DS_620432A0D Traes_4DS_62AC02738 Traes_4DS_646BA8B86 Traes_4DS_665ECA8D8 Traes_4DS_667E59551 Traes_4DS_66942ADD7 Traes_4DS_6698ED43E Traes_4DS_676CACEAC Traes_4DS_683D45495 Traes_4DS_69B276FD2 Traes_4DS_6AB5F1216 Traes_4DS_6B79E8CA2 Traes_4DS_6BE8F994B Traes_4DS_6C0F50B03 Traes_4DS_6CAAB052A Traes_4DS_6D029A40F Traes_4DS_6D677D85B Traes_4DS_6F6CAA881 Traes_4DS_6F6CAA8811
Traes_4DS_707E999B4 Traes_4DS_70CD809D5 Traes_4DS_72ABC3EE5 Traes_4DS_745FEF53E Traes_4DS_7550B0C2D Traes_4DS_76511CA0F Traes_4DS_77C8E7026 Traes_4DS_7868A8C2E Traes_4DS_7878F2E9C Traes_4DS_78D5A1655 Traes_4DS_7950A4997 Traes_4DS_79B0C4F64 Traes_4DS_79C8545AB Traes_4DS_7A91CDB3F Traes_4DS_7AAEA5C24 Traes_4DS_7B0E8D459 Traes_4DS_7CF47C860 Traes_4DS_7D5BC5926 Traes_4DS_7DF55BA13 Traes_4DS_7F2F4B53D Traes_4DS_7F3D9E4D9 Traes_4DS_80C6168FE Traes_4DS_818BD92BC Traes_4DS_8208D038E Traes_4DS_826BC2B10
Traes_4DS_8290A2CC9 Traes_4DS_82B77BE7E Traes_4DS_82B9B88A9 Traes_4DS_8309A80BE Traes_4DS_84549CB3E Traes_4DS_84845C743 Traes_4DS_85A888284 Traes_4DS_85A8882841 Traes_4DS_87B650F29 Traes_4DS_8A0EF8E54 Traes_4DS_8A947C0A3 Traes_4DS_8BBA5B5A4 Traes_4DS_8CDF24CEF Traes_4DS_8ED58C477 Traes_4DS_8EF070D72 Traes_4DS_90B3A8BF0 Traes_4DS_9119C4A15 Traes_4DS_9190C680B Traes_4DS_9256C0D3B Traes_4DS_926486EE0 Traes_4DS_92795CFC91 Traes_4DS_93C31924A Traes_4DS_93EA7B2DD Traes_4DS_94005294B Traes_4DS_947B44019
Traes_4DS_94E56D120 Traes_4DS_95156451B Traes_4DS_970A7CA39 Traes_4DS_9775629AF Traes_4DS_97AAB43271 Traes_4DS_97AAB43272 Traes_4DS_97FCC25A6 Traes_4DS_99B38CEA0 Traes_4DS_99B38CEA01 Traes_4DS_9A9D9B5EC Traes_4DS_9B2B7A2AD Traes_4DS_9C01B536B Traes_4DS_9C0DD4F06 Traes_4DS_9C754D573 Traes_4DS_9F67A5263 Traes_4DS_A08EEEE17 Traes_4DS_A091B052F Traes_4DS_A31760D9D Traes_4DS_A392958FC Traes_4DS_A6EB74E35 Traes_4DS_A7188EE64 Traes_4DS_A720A8C15 Traes_4DS_A723B3EBE Traes_4DS_A751A891F Traes_4DS_A88AE66A2
Traes_4DS_A8B6C23C4 Traes_4DS_A8CFE32D0 Traes_4DS_A90FD0CBD Traes_4DS_A92601DB4 Traes_4DS_A95A65B6B Traes_4DS_A980F512E Traes_4DS_ABA832849 Traes_4DS_ACF7656A2 Traes_4DS_AD2883675 Traes_4DS_AD9285C66 Traes_4DS_AE1B1438E Traes_4DS_AE1B1438E1 Traes_4DS_AF119AA17 Traes_4DS_AF2E3D847 Traes_4DS_AFFD88C47 Traes_4DS_B00FF67AB Traes_4DS_B093E4E8E Traes_4DS_B0F4403F4 Traes_4DS_B19CF76DB Traes_4DS_B1A4FC5AD Traes_4DS_B3EEBFB04 Traes_4DS_B3F692AFC Traes_4DS_B58ADAD15 Traes_4DS_B64CF5468 Traes_4DS_B6DBAD859
Traes_4DS_BA5F86673 Traes_4DS_BABF96DAF Traes_4DS_BAC9ECFD3 Traes_4DS_BB8CB1250 Traes_4DS_BBFDA43AB Traes_4DS_BD8D12F871 Traes_4DS_BDB03ED9C Traes_4DS_BE9E2B882 Traes_4DS_BEC810C3D Traes_4DS_BEE8271EE Traes_4DS_BF39ED107 Traes_4DS_C08BF9DB2 Traes_4DS_C160FD734 Traes_4DS_C1AA363F7 Traes_4DS_C2517ED5B Traes_4DS_C3EBE1CBB Traes_4DS_C599894D3 Traes_4DS_C7A830CDF Traes_4DS_C887504E3 Traes_4DS_C917B7464 Traes_4DS_CB84FE42B Traes_4DS_CB9C8D689 Traes_4DS_CD0CBC2E3 Traes_4DS_CD3A1E1DD Traes_4DS_CE4EA2F97
Traes_4DS_CECAC33D6 Traes_4DS_CF33AFFF6 Traes_4DS_CF9191D65 Traes_4DS_D18C9802A Traes_4DS_D35270681 Traes_4DS_D39C3F0D2 Traes_4DS_D5B5996CF Traes_4DS_D5E1280B8 Traes_4DS_D7550E4E6 Traes_4DS_D764CD992 Traes_4DS_D92BBDDB7 Traes_4DS_D9E2E0DFC Traes_4DS_DA077BB06 Traes_4DS_DA17BB95C Traes_4DS_DB674AE37 Traes_4DS_DC3C9DC42 Traes_4DS_DD4B05441 Traes_4DS_DD567B06C Traes_4DS_DE14905E2 Traes_4DS_DE3C32EA8 Traes_4DS_DEBE40FA8 Traes_4DS_DF3D82D2B Traes_4DS_DF3D82D2B1 Traes_4DS_DF3D82D2B2 Traes_4DS_E014D9A9F
Traes_4DS_E07CA6058 Traes_4DS_E1180A6E5 Traes_4DS_E1AE92EE2 Traes_4DS_E2AFEFB98 Traes_4DS_E396937BE Traes_4DS_E3FF7A34C Traes_4DS_E76A06452 Traes_4DS_E8AF27167 Traes_4DS_EB3F07DB7 Traes_4DS_EB49C5DB1 Traes_4DS_EB9E1BBBB Traes_4DS_ED57D33E8 Traes_4DS_ED5F49735 Traes_4DS_EFE0451D7 Traes_4DS_F0D78C97E Traes_4DS_F3750ABFD Traes_4DS_F4555CF7C Traes_4DS_F4B7CF88B Traes_4DS_F536187FC Traes_4DS_F565A7C50 Traes_4DS_F56950AC81 Traes_4DS_F5FDA5EFB Traes_4DS_F63DD6BD5 Traes_4DS_F6E1A4F88 Traes_4DS_F713B0347
Traes_4DS_F74D72DF1 Traes_4DS_F99411F43 Traes_4DS_FB5C2E77A Traes_4DS_FB62AE30B Traes_4DS_FBD4A3D88 Traes_4DS_FBD4A3D881 Traes_4DS_FBE061CDD Traes_4DS_FC4D5F8FF Traes_4DS_FC5397ADF Traes_4DS_FCCB20EC5 Traes_4DS_FFB60FF11 Traes_5AL_000335ABC Traes_5AL_015E91B30 Traes_5AL_01A13992D Traes_5AL_03EDCE239 Traes_5AL_040FF2706 Traes_5AL_047289738 Traes_5AL_04C632507 Traes_5AL_05606ADF7 Traes_5AL_056A80914 Traes_5AL_0573B44BE Traes_5AL_07EFD5712 Traes_5AL_0870D5479 Traes_5AL_0A9E2184F Traes_5AL_0BDAE9AE1
Traes_5AL_0C11447DF Traes_5AL_0CC44448F Traes_5AL_0D7DDE6F7 Traes_5AL_0DF34352F Traes_5AL_0E77E9A91 Traes_5AL_0F68254CB Traes_5AL_10F6D3D4C Traes_5AL_115418ADD Traes_5AL_12FDD7791 Traes_5AL_13F2BD5AF Traes_5AL_145D5296D Traes_5AL_148233785 Traes_5AL_149FB78E2 Traes_5AL_15556724B Traes_5AL_15E4919D4 Traes_5AL_15F4FE850 Traes_5AL_1642902C3 Traes_5AL_16AC4638F Traes_5AL_172C1ADFA Traes_5AL_180BD7F29 Traes_5AL_18B6633A2 Traes_5AL_19245E18C Traes_5AL_195A23411 Traes_5AL_1A1525551 Traes_5AL_1A7387EDC
Traes_5AL_1AF8FD33F Traes_5AL_1B21A61F6 Traes_5AL_1E87BC534 Traes_5AL_1EA22121D Traes_5AL_1EDC5886C Traes_5AL_1F30CF090 Traes_5AL_1F4EF559C Traes_5AL_1F7681FE3 Traes_5AL_206C0CE33 Traes_5AL_20913135C Traes_5AL_209D8CB0C Traes_5AL_21B15DC54 Traes_5AL_2292EE446 Traes_5AL_232414653 Traes_5AL_236DA3851 Traes_5AL_253D000D3 Traes_5AL_256BEC5B9 Traes_5AL_25F450543 Traes_5AL_25F4505431 Traes_5AL_262C70465 Traes_5AL_262C704651 Traes_5AL_263A7209C Traes_5AL_2712C79C2 Traes_5AL_2765E104A Traes_5AL_278B5C166
Traes_5AL_279BB634A Traes_5AL_27FB6BB0C Traes_5AL_2801ED4FE Traes_5AL_2A666E07A Traes_5AL_2BC112305 Traes_5AL_2C7CD0CA2 Traes_5AL_2CDA282711 Traes_5AL_2D1DA0A18 Traes_5AL_2EB56D99F Traes_5AL_2F5D59D02 Traes_5AL_2F742634B Traes_5AL_2F93FD88F Traes_5AL_2F97350D2 Traes_5AL_30909FA8D Traes_5AL_30E203667 Traes_5AL_3141E4231 Traes_5AL_315285EFC Traes_5AL_315285EFC1 Traes_5AL_31B02F2C9 Traes_5AL_31D57A5A7 Traes_5AL_321A1699E Traes_5AL_331CE753D Traes_5AL_33C6EAA3A Traes_5AL_33E5EE51F Traes_5AL_34B37D21F
Traes_5AL_34F87C6CD Traes_5AL_34FFDFD66 Traes_5AL_35752FC19 Traes_5AL_36A17A1D7 Traes_5AL_371240B91 Traes_5AL_3777CEE34 Traes_5AL_3A0B8AD07 Traes_5AL_3A60F49E5 Traes_5AL_3AC102570 Traes_5AL_3AC2267A6 Traes_5AL_3AF3E7C87 Traes_5AL_3C5167A1D Traes_5AL_3EF409B1D Traes_5AL_3F1478269 Traes_5AL_3F575A9C1 Traes_5AL_3FD0730CA Traes_5AL_3FE725FD4 Traes_5AL_40E852E9E Traes_5AL_41203795B Traes_5AL_419062A92 Traes_5AL_4194F0B4F Traes_5AL_41E1E3457 Traes_5AL_42D382466 Traes_5AL_4358F11C1 Traes_5AL_43858CA81
Traes_5AL_43C7643F7 Traes_5AL_43C7643F71 Traes_5AL_44362F3EE Traes_5AL_44F47A620 Traes_5AL_4588BD7B6 Traes_5AL_45BEDB1DF Traes_5AL_45DF41500 Traes_5AL_46A8C76DD Traes_5AL_47E6A14C9 Traes_5AL_496E5A961 Traes_5AL_4BC770677 Traes_5AL_4BF22D465 Traes_5AL_4D5F669C41 Traes_5AL_4D796B58D Traes_5AL_4E0638B3E Traes_5AL_4F1B2EB5D Traes_5AL_5067926AD Traes_5AL_51BC20B3D Traes_5AL_521868848 Traes_5AL_5320E59A6 Traes_5AL_5447B8965 Traes_5AL_56095D699 Traes_5AL_568959636 Traes_5AL_59A8F0CBD Traes_5AL_59F919B4D
Traes_5AL_5B12FC662 Traes_5AL_5B357EA90 Traes_5AL_5C4C1BFCA Traes_5AL_5C88D080A Traes_5AL_5CA46772F Traes_5AL_5CC3E90EE Traes_5AL_5D769B757 Traes_5AL_5E15C60D2 Traes_5AL_5E718CAF5 Traes_5AL_5FDA82EA5 Traes_5AL_6051BAA93 Traes_5AL_60718E5C8 Traes_5AL_608E48B3B Traes_5AL_60CD4808F Traes_5AL_61291E60B Traes_5AL_614415CDF Traes_5AL_616C1C8C5 Traes_5AL_61A545DCD Traes_5AL_6237F1543 Traes_5AL_637EB761F Traes_5AL_63E6E6F83 Traes_5AL_6401EFD6F Traes_5AL_64120ED6B Traes_5AL_64C39D875 Traes_5AL_65FC8CBE2
Traes_5AL_66BCD1756 Traes_5AL_66D8F6463 Traes_5AL_672BAD76F Traes_5AL_675886708 Traes_5AL_6946D4AF8 Traes_5AL_695AA0379 Traes_5AL_69D2D5116 Traes_5AL_6B7870C0D Traes_5AL_6B7870C0D1 Traes_5AL_6C5003904 Traes_5AL_6C50039041 Traes_5AL_6C9A5537F Traes_5AL_6CC4BFBD8 Traes_5AL_6CD571A59 Traes_5AL_6D3435280 Traes_5AL_6DC9D5334 Traes_5AL_6FA699CD8 Traes_5AL_6FF5E7E6F Traes_5AL_71985B7B2 Traes_5AL_71D87E581 Traes_5AL_720FE71E5 Traes_5AL_725EFA994 Traes_5AL_7264D958D Traes_5AL_727C588D0 Traes_5AL_7385AA689
Traes_5AL_746CD0054 Traes_5AL_75780E5B0 Traes_5AL_763343BC0 Traes_5AL_765FF88CF Traes_5AL_76DC44E77 Traes_5AL_77C8E7026 Traes_5AL_77F217F4D Traes_5AL_7B1C0342F Traes_5AL_7BBF9A84C Traes_5AL_7C6682489 Traes_5AL_7CB0577FC Traes_5AL_7FF780810 Traes_5AL_7FFD17EDE Traes_5AL_81745FA28 Traes_5AL_82018CFA5 Traes_5AL_8309AC091 Traes_5AL_8313BD737 Traes_5AL_832CDADBB Traes_5AL_83533B97D Traes_5AL_8541A326D Traes_5AL_85C8D32D0 Traes_5AL_874668E31 Traes_5AL_875F635BB Traes_5AL_87C8496BE Traes_5AL_87F96CFEF
Traes_5AL_88E0C6B64 Traes_5AL_89234EC63 Traes_5AL_89356A222 Traes_5AL_8954A60B6 Traes_5AL_8A84844D9 Traes_5AL_8BF894427 Traes_5AL_8C9E6EDAB Traes_5AL_8C9F037D8 Traes_5AL_8D404614F Traes_5AL_8DB7678BC Traes_5AL_8DB7678BC1 Traes_5AL_8DBD39643 Traes_5AL_8EBDBA833 Traes_5AL_9073B43DD Traes_5AL_9100F8011 Traes_5AL_93D0FAB26 Traes_5AL_94721C591 Traes_5AL_94E56D120 Traes_5AL_94E56D1201 Traes_5AL_959499209 Traes_5AL_95BCDFC0F Traes_5AL_95F17EB07 Traes_5AL_963D0FDBE Traes_5AL_96706650B Traes_5AL_9775A72F6
Traes_5AL_9804F289F Traes_5AL_98521B264 Traes_5AL_9873DB737 Traes_5AL_99116D900 Traes_5AL_99AA6822C Traes_5AL_99AA6822C1 Traes_5AL_9A94D5B90 Traes_5AL_9AF6430EC Traes_5AL_9C03C779C Traes_5AL_9C84FF593 Traes_5AL_9C9E55228 Traes_5AL_9D148E259 Traes_5AL_9E5D9BDBC Traes_5AL_9F104EA30 Traes_5AL_9F9B2104A Traes_5AL_9FA138CCC Traes_5AL_A310D5FA2 Traes_5AL_A392958FC Traes_5AL_A3CF2AB1B Traes_5AL_A3EA507981 Traes_5AL_A71D343EC Traes_5AL_A74672387 Traes_5AL_A751CA7E5 Traes_5AL_A767FDC45 Traes_5AL_A76B5FDE6
Traes_5AL_A962076C8 Traes_5AL_A9E479D22 Traes_5AL_AA8E88E2C Traes_5AL_AD1AE3C44 Traes_5AL_ADBCA73F2 Traes_5AL_AFCABDCCC1 Traes_5AL_B0C6FEBC9 Traes_5AL_B0DA241FA Traes_5AL_B26E3C2C8 Traes_5AL_B28A9BCBC Traes_5AL_B3B75CEAC Traes_5AL_B41260B46 Traes_5AL_B446A07421 Traes_5AL_B4AA0E113 Traes_5AL_B4B3A41C8 Traes_5AL_B5B1E46AF Traes_5AL_B68854C4C Traes_5AL_B74B6D583 Traes_5AL_B867F2ABD Traes_5AL_B9261211C Traes_5AL_B97559817 Traes_5AL_BA3074F36 Traes_5AL_BB882441D Traes_5AL_BBEF740F0 Traes_5AL_BDC9E2142
Traes_5AL_BE29762BC Traes_5AL_BE831EEC2 Traes_5AL_BEBCB4723 Traes_5AL_C02B15DDD Traes_5AL_C057EFB98 Traes_5AL_C0A407A93 Traes_5AL_C1676060F Traes_5AL_C2517ED5B Traes_5AL_C3A2CB3D8 Traes_5AL_C59F6D7BC Traes_5AL_C74A6A26D Traes_5AL_C8C3BB0E0 Traes_5AL_C9159E011 Traes_5AL_C9236F111 Traes_5AL_C97D8329F Traes_5AL_CCE1B144B Traes_5AL_CD19FF15F Traes_5AL_CD30BFCDC Traes_5AL_CFC483466 Traes_5AL_D2E86FD02 Traes_5AL_D3693900B Traes_5AL_D3D01F561 Traes_5AL_D46B0E9E6 Traes_5AL_D55D3F59D Traes_5AL_D57338BB0
Traes_5AL_D64C26D0B Traes_5AL_D8B6614F3 Traes_5AL_DAA870D9F Traes_5AL_DC104F3FE Traes_5AL_DC975C4DB Traes_5AL_DCCF0E1E3 Traes_5AL_DDF364C38 Traes_5AL_DE0132804 Traes_5AL_DE2FD1245 Traes_5AL_DE7F2F416 Traes_5AL_DEDF36AD2 Traes_5AL_DF3D82D2B Traes_5AL_DF44499A6 Traes_5AL_E03FF5EC3 Traes_5AL_E23B0E6C4 Traes_5AL_E28703AB01 Traes_5AL_E32D685B5 Traes_5AL_E3F2E3C4C Traes_5AL_E4EFEF2BD Traes_5AL_E6580BC9F Traes_5AL_E8D6A2C3A Traes_5AL_E95E4829E Traes_5AL_E9CD0C69B Traes_5AL_EAE4843B0 Traes_5AL_EB97D69D7
Traes_5AL_EB9DABB3D Traes_5AL_EC6166E4C Traes_5AL_EDF2DD187 Traes_5AL_EEB8BBB6B Traes_5AL_EF9A558AB Traes_5AL_EFE75BFB0 Traes_5AL_F027D8A12 Traes_5AL_F0293EF43 Traes_5AL_F2BD1E4F9 Traes_5AL_F30A5E7F8 Traes_5AL_F37254EFF Traes_5AL_F4F81C76E Traes_5AL_F55532B1D Traes_5AL_F72B730FE Traes_5AL_F7469E024 Traes_5AL_F7649C79D Traes_5AL_F794DA971 Traes_5AL_F81165918 Traes_5AL_F8B1A602B Traes_5AL_F8B65EAB3 Traes_5AL_F8DEBE8E7 Traes_5AL_F8FAA423A Traes_5AL_F9DED2BA3 Traes_5AL_FAD136BAD Traes_5AL_FADCCFF23
Traes_5AL_FAF0D3449 Traes_5AL_FAF0D34491 Traes_5AL_FAF49FE8C Traes_5AL_FB8A3A1BB Traes_5AL_FBB4F76B8 Traes_5AL_FC6A8A8C1 Traes_5AL_FC7CE86B6 Traes_5AL_FCDD18A4D Traes_5AL_FE34AC127 Traes_5AL_FF3A75843 Traes_5AS_00468C478 Traes_5AS_02638FEDE Traes_5AS_03DDF6AEE Traes_5AS_04CAD6BB2 Traes_5AS_059A2BEEC Traes_5AS_070E2DEF1 Traes_5AS_0BE91785A Traes_5AS_10662F7F6 Traes_5AS_1271683B5 Traes_5AS_148233785 Traes_5AS_175597832 Traes_5AS_178DFC4E3 Traes_5AS_189E3BC0F Traes_5AS_1986BD81F Traes_5AS_1989F753A
Traes_5AS_1C37CC3BD Traes_5AS_25253EF6C Traes_5AS_2646F5EEE Traes_5AS_26A520F9C Traes_5AS_26D22FF1B Traes_5AS_271BC252B Traes_5AS_2BDDAC590 Traes_5AS_2E8A3DF6D Traes_5AS_2F13398E5 Traes_5AS_2FC5B2227 Traes_5AS_306958C89 Traes_5AS_31C2540C0 Traes_5AS_33D6C65AB Traes_5AS_34FFDFD66 Traes_5AS_355E2849C Traes_5AS_36EFDFC5C Traes_5AS_36EFDFC5C1 Traes_5AS_3858BC13A Traes_5AS_3AFCAA6AC Traes_5AS_3B7626E5C Traes_5AS_3C25DD36E Traes_5AS_43C7643F7 Traes_5AS_442E39DD4 Traes_5AS_45DF41500 Traes_5AS_47BBB8726
Traes_5AS_4931A4B26 Traes_5AS_4A059C548 Traes_5AS_4A9BA8AD6 Traes_5AS_4B8974198 Traes_5AS_4DE17B7791 Traes_5AS_5320E59A6 Traes_5AS_533D0D0E1 Traes_5AS_561DD991A Traes_5AS_568959636 Traes_5AS_59959F60C Traes_5AS_5A7E40F71 Traes_5AS_5B8D7F761 Traes_5AS_62CC650D3 Traes_5AS_6A1575AC3 Traes_5AS_6C109AAB1 Traes_5AS_6CD571A59 Traes_5AS_6DFE37F47 Traes_5AS_7136914F8 Traes_5AS_726B6F7D2 Traes_5AS_72FF67956 Traes_5AS_7388C63CB Traes_5AS_77C8E7026 Traes_5AS_79F6ACE59 Traes_5AS_7BFB385EF Traes_5AS_7C28D2F48
Traes_5AS_7D38CC007 Traes_5AS_7E93CEA52 Traes_5AS_7F2725D9A Traes_5AS_800E3C564 Traes_5AS_808FB4C6A Traes_5AS_8185CCEB9 Traes_5AS_84549CB3E Traes_5AS_86B5407BD Traes_5AS_895D97F6E Traes_5AS_8DB7678BC Traes_5AS_8E72780D9 Traes_5AS_9026A429E Traes_5AS_92EC9E805 Traes_5AS_9362806F6 Traes_5AS_94E56D120 Traes_5AS_9937DABBA Traes_5AS_A29B02B1F Traes_5AS_A392958FC Traes_5AS_A4E08178E Traes_5AS_A64D1E74B Traes_5AS_A6FEB7DA3 Traes_5AS_A729FA3E6 Traes_5AS_A7BE85D83 Traes_5AS_A8ACF02B1 Traes_5AS_A977349961
Traes_5AS_AB57A07C1 Traes_5AS_AE3DD00CB Traes_5AS_AF1D10B40 Traes_5AS_B12070CBD Traes_5AS_B65F7582A Traes_5AS_BAA349B2E Traes_5AS_BAAE16161 Traes_5AS_BD073D445 Traes_5AS_BDFB08E23 Traes_5AS_BEA1C7DA6 Traes_5AS_C2517ED5B Traes_5AS_C458D04EB Traes_5AS_C4F1E3C5C Traes_5AS_C7A2BE5AD Traes_5AS_CA2D7A024 Traes_5AS_CEF869124 Traes_5AS_D29E1BA52 Traes_5AS_D2D3B246B Traes_5AS_D9981FDDF Traes_5AS_DB3233952 Traes_5AS_DB747213F Traes_5AS_DE5CBB43B Traes_5AS_DE5D78342 Traes_5AS_DF3D82D2B Traes_5AS_DF3D82D2B1
Traes_5AS_DF44499A6 Traes_5AS_E255F9ED3 Traes_5AS_E2C8C7949 Traes_5AS_E3BC3D822 Traes_5AS_E3F1EEC7A Traes_5AS_E5FD82E36 Traes_5AS_E73817521 Traes_5AS_E85A8390A Traes_5AS_E9AC96395 Traes_5AS_EA4DD51011 Traes_5AS_EA6348226 Traes_5AS_EAD1E2C0D Traes_5AS_EB41C50A4 Traes_5AS_EEB8BBB6B Traes_5AS_F129A293A Traes_5AS_F14DBBA24 Traes_5AS_F2C68C781 Traes_5AS_F780176B4 Traes_5AS_F85F9A110 Traes_5AS_FAF0D3449 Traes_5AS_FC4D5F8FF Traes_5AS_FD395B3CD Traes_5AS_FD67F898B Traes_5AS_FFD2F60A3 Traes_5BL_00424D5AB
Traes_5BL_004D266B2 Traes_5BL_006F53E01 Traes_5BL_00AE8C934 Traes_5BL_010E1E2A3 Traes_5BL_010EF5CB7 Traes_5BL_014EC616D Traes_5BL_0194534D9 Traes_5BL_01C75B9B9 Traes_5BL_02C2EE096 Traes_5BL_02DC01B97 Traes_5BL_0307E35FA Traes_5BL_031716E54 Traes_5BL_034CDA80D Traes_5BL_035F15D8B Traes_5BL_03A893CBD Traes_5BL_03B778722 Traes_5BL_03FFF4328 Traes_5BL_040592D59 Traes_5BL_0421DC1F4 Traes_5BL_044AAF401 Traes_5BL_04753421E Traes_5BL_049CEBA72 Traes_5BL_04CF9526F Traes_5BL_04D10C4E7 Traes_5BL_05A171CA9
Traes_5BL_06912B45B Traes_5BL_06D9266A6 Traes_5BL_0711776F5 Traes_5BL_0851323D6 Traes_5BL_090A62310 Traes_5BL_0948B4BFA Traes_5BL_097A68729 Traes_5BL_09B872003 Traes_5BL_09F92E35C Traes_5BL_0A18D8C41 Traes_5BL_0A245D856 Traes_5BL_0A654A16E Traes_5BL_0AF583401 Traes_5BL_0B54676EF Traes_5BL_0B5F22C14 Traes_5BL_0B62C53C5 Traes_5BL_0BC9BC40D Traes_5BL_0BE445E96 Traes_5BL_0C6735099 Traes_5BL_0E6C69914 Traes_5BL_0F1D60826 Traes_5BL_0F82CB6FB Traes_5BL_0FF27859F Traes_5BL_10122018D Traes_5BL_10BAF2535
Traes_5BL_10BAF25351 Traes_5BL_10EF2471E Traes_5BL_111DCC183 Traes_5BL_1133E46E7 Traes_5BL_11590C35D Traes_5BL_11818F3471 Traes_5BL_127F05F26 Traes_5BL_12DDAD398 Traes_5BL_13B5BB344 Traes_5BL_13BD6BF11 Traes_5BL_14284AF4E Traes_5BL_148233785 Traes_5BL_1534784E6 Traes_5BL_155ABEB8D Traes_5BL_159685EF1 Traes_5BL_15CFCBB43 Traes_5BL_161627D3D Traes_5BL_1625E3789 Traes_5BL_1638411DC Traes_5BL_16679C6FC Traes_5BL_168808707 Traes_5BL_169D5FB79 Traes_5BL_16CB968FB Traes_5BL_16DA2DF8A Traes_5BL_16E2C48B8
Traes_5BL_174908B14 Traes_5BL_1875109BD Traes_5BL_18A639AE9 Traes_5BL_18D3F8F38 Traes_5BL_19079A316 Traes_5BL_194BD8F31 Traes_5BL_19692FE2F Traes_5BL_196F297B6 Traes_5BL_199A847E4 Traes_5BL_19FF81B34 Traes_5BL_1A355FBC5 Traes_5BL_1A6B75002 Traes_5BL_1A71DA9BD Traes_5BL_1AC047F461 Traes_5BL_1AE458202 Traes_5BL_1B0C94462 Traes_5BL_1B226C077 Traes_5BL_1B2D89A19 Traes_5BL_1BB35DC30 Traes_5BL_1BB96F22D Traes_5BL_1BC25D0F3 Traes_5BL_1C01C0970 Traes_5BL_1C0BF7952 Traes_5BL_1C2BC60AB Traes_5BL_1CD8B4FDA
Traes_5BL_1CE4E24E9 Traes_5BL_1D07AA86C Traes_5BL_1D099E868 Traes_5BL_1D2A919F5 Traes_5BL_1D5084FF8 Traes_5BL_1D5232649 Traes_5BL_1DDC04E95 Traes_5BL_1E30A1704 Traes_5BL_1E751EF1F Traes_5BL_1EB543BB5 Traes_5BL_1F38B9D05 Traes_5BL_1F5B89F1F Traes_5BL_1F6687409 Traes_5BL_1FEE55AB1 Traes_5BL_1FF2CCDFB Traes_5BL_206958BA81 Traes_5BL_209E434C5 Traes_5BL_20D205FF3 Traes_5BL_21270EDFB Traes_5BL_21461019D Traes_5BL_21B64BBBE Traes_5BL_2247AB348 Traes_5BL_22B258D19 Traes_5BL_22E7BE2C3 Traes_5BL_23101F4FA
Traes_5BL_2370D1575 Traes_5BL_237791D26 Traes_5BL_237DB0A81 Traes_5BL_23B4F9132 Traes_5BL_244C7AACB Traes_5BL_24E91327E Traes_5BL_25853B117 Traes_5BL_25A214479 Traes_5BL_262C70465 Traes_5BL_268269719 Traes_5BL_273625E5A Traes_5BL_27472CB6F Traes_5BL_2748468D7 Traes_5BL_278904557 Traes_5BL_281A4A114 Traes_5BL_282590D7D Traes_5BL_289FBD7DE Traes_5BL_28BF0C835 Traes_5BL_28C2A20D8 Traes_5BL_28C2A20D81 Traes_5BL_294A23904 Traes_5BL_29847C42C Traes_5BL_29ED53259 Traes_5BL_2A5FEB59F1 Traes_5BL_2A8C54C5C
Traes_5BL_2B2033BE0 Traes_5BL_2B5F91E4B Traes_5BL_2B9193144 Traes_5BL_2C3037F54 Traes_5BL_2D53A6625 Traes_5BL_2D61BA03D Traes_5BL_2DE304B58 Traes_5BL_2E97239EA Traes_5BL_2F24A84B0 Traes_5BL_305405311 Traes_5BL_305B77299 Traes_5BL_309D89ED61 Traes_5BL_310D4BA71 Traes_5BL_31A35B4D3 Traes_5BL_3220E2770 Traes_5BL_32623ABA7 Traes_5BL_32AEFC86D Traes_5BL_32D9AEFB4 Traes_5BL_32FA43577 Traes_5BL_3313B8784 Traes_5BL_3313B87841 Traes_5BL_3367D4BA2 Traes_5BL_34398100F Traes_5BL_347F79226 Traes_5BL_35CA32B69
Traes_5BL_35CF36A59 Traes_5BL_3677218A1 Traes_5BL_368BD3275 Traes_5BL_36B495DAF Traes_5BL_370626D39 Traes_5BL_3751B3EED Traes_5BL_379EBA2C1 Traes_5BL_37BCDC940 Traes_5BL_38120E34D Traes_5BL_3824A7C5C Traes_5BL_383D0D512 Traes_5BL_384307F0A Traes_5BL_38E2D5024 Traes_5BL_3971D82BB Traes_5BL_39A396CE4 Traes_5BL_39A8A94BA Traes_5BL_39FD9626E Traes_5BL_3A0D38E89 Traes_5BL_3A6B74A80 Traes_5BL_3A89661FE Traes_5BL_3A928BA70 Traes_5BL_3AFD81462 Traes_5BL_3B013886D Traes_5BL_3B0728D93 Traes_5BL_3B3D8AFB0
Traes_5BL_3BD2C8DF3 Traes_5BL_3C1A12A25 Traes_5BL_3C394AF92 Traes_5BL_3C44B610B Traes_5BL_3CA3948CC Traes_5BL_3CEA3D2B4 Traes_5BL_3D23C674B Traes_5BL_3D33C7483 Traes_5BL_3D3992D1F Traes_5BL_3D3F5564B Traes_5BL_3DABA2892 Traes_5BL_3EBE036D8 Traes_5BL_3EFB08E7D Traes_5BL_3F49EA442 Traes_5BL_3F78FBC9D Traes_5BL_3FC9943D5 Traes_5BL_4002B5518 Traes_5BL_40260C234 Traes_5BL_404F6E798 Traes_5BL_41539A95C Traes_5BL_418A300BD Traes_5BL_41A447CB6 Traes_5BL_41B61C58F Traes_5BL_41B61C58F1 Traes_5BL_42238ABE0
Traes_5BL_4224678F5 Traes_5BL_426C96BAF Traes_5BL_43C7643F7 Traes_5BL_43EF7C0BD Traes_5BL_44269969B Traes_5BL_4456AA899 Traes_5BL_447061E16 Traes_5BL_4497A137C Traes_5BL_44A8BCF95 Traes_5BL_44BE86304 Traes_5BL_44E9CA5DC Traes_5BL_45DF41500 Traes_5BL_462E6AA25 Traes_5BL_46DAD7F2E Traes_5BL_47112BA04 Traes_5BL_475012855 Traes_5BL_4780FA980 Traes_5BL_47EB5C6B2 Traes_5BL_4801ACF03 Traes_5BL_4819963FB Traes_5BL_481EF6F2A Traes_5BL_48A71A1C1 Traes_5BL_49C4662DF Traes_5BL_4A6CF4077 Traes_5BL_4AD227889
Traes_5BL_4AF08A25A Traes_5BL_4B55FFD72 Traes_5BL_4BD4F3E6E Traes_5BL_4BFE76791 Traes_5BL_4C3BFDC25 Traes_5BL_4D05C5BDB Traes_5BL_4D1B3BAE9 Traes_5BL_4D4B8A841 Traes_5BL_4D785175C Traes_5BL_4DE91A2BF Traes_5BL_4DEC298F9 Traes_5BL_4E9D455F2 Traes_5BL_4F3C71410 Traes_5BL_4F470A05D Traes_5BL_4FDC7E7ED Traes_5BL_4FE938B74 Traes_5BL_4FEA379DF1 Traes_5BL_4FEAD5B73 Traes_5BL_4FED4BFA9 Traes_5BL_4FFD33840 Traes_5BL_4FFD338401 Traes_5BL_5021B54D1 Traes_5BL_5082542FB Traes_5BL_50A355E47 Traes_5BL_50B986FF5
Traes_5BL_50F884FDD Traes_5BL_5142DCA19 Traes_5BL_51E443701 Traes_5BL_521F5B526 Traes_5BL_527D8BB78 Traes_5BL_5320E59A6 Traes_5BL_533F95556 Traes_5BL_5343EFE77 Traes_5BL_5361C483D Traes_5BL_53780FADE Traes_5BL_53D9B9762 Traes_5BL_53FCAF30F Traes_5BL_543CB1733 Traes_5BL_547E26013 Traes_5BL_5565F6250 Traes_5BL_557B102C4 Traes_5BL_557E7700B Traes_5BL_55A1177E0 Traes_5BL_5681D8269 Traes_5BL_568959636 Traes_5BL_56B9E776F Traes_5BL_56C366434 Traes_5BL_57114C2FE Traes_5BL_572B65358 Traes_5BL_579A6892D
Traes_5BL_57DE4F6E6 Traes_5BL_57FD3AD51 Traes_5BL_581AE1B59 Traes_5BL_581C3F5DA Traes_5BL_583367DC9 Traes_5BL_58B7799DF Traes_5BL_59AFA4B01 Traes_5BL_5A2634836 Traes_5BL_5A648D29D Traes_5BL_5A815D611 Traes_5BL_5A883E21E Traes_5BL_5B8542167 Traes_5BL_5BB48535C Traes_5BL_5BDFBED8A Traes_5BL_5CF390AA8 Traes_5BL_5D43B8D06 Traes_5BL_5DA361176 Traes_5BL_5DA3611761 Traes_5BL_5DE02D63E Traes_5BL_5EE88234B Traes_5BL_5F432CEF9 Traes_5BL_5F465091F Traes_5BL_5FEF74B20 Traes_5BL_60510E4A7 Traes_5BL_617E32F8C
Traes_5BL_617E63A47 Traes_5BL_61B271999 Traes_5BL_621469D74 Traes_5BL_628390692 Traes_5BL_62C79EBEC Traes_5BL_62D9B877B Traes_5BL_634143750 Traes_5BL_6343B4415 Traes_5BL_634C3B43F Traes_5BL_63BE8E19B Traes_5BL_64564B1BB Traes_5BL_647FB967A Traes_5BL_64F5B8F91 Traes_5BL_6547D2C32 Traes_5BL_6553583DE Traes_5BL_6565F0764 Traes_5BL_65B39D3FB Traes_5BL_6617B7367 Traes_5BL_6642E2A8B Traes_5BL_667D47F86 Traes_5BL_66F4A12B3 Traes_5BL_66FC7FAF1 Traes_5BL_67592B9D2 Traes_5BL_67CC412E3 Traes_5BL_67CCECBB1
Traes_5BL_67DAB39A6 Traes_5BL_67F01B7FA Traes_5BL_67F21E70A Traes_5BL_683438ECC Traes_5BL_68A5FC522 Traes_5BL_696231E79 Traes_5BL_697F454B5 Traes_5BL_6A874CD8A Traes_5BL_6AE018DAB Traes_5BL_6AED8A71F Traes_5BL_6B13EABF1 Traes_5BL_6BA3078D9 Traes_5BL_6BAA75397 Traes_5BL_6C0D2B9B1 Traes_5BL_6C1EFA808 Traes_5BL_6CABDA049 Traes_5BL_6CD571A59 Traes_5BL_6CDCB6610 Traes_5BL_6CFCBCCE6 Traes_5BL_6D0651A75 Traes_5BL_6D79EDFAA Traes_5BL_6E029E99B Traes_5BL_6E13A3C8C Traes_5BL_6E61C6670 Traes_5BL_6E6C5DFB3

Regulon: Traes_2BL_EBA73F94F targets
